Pathway: Glycosylphosphatidylinositol (GPI)-anchor biosynthesis - Xiphophorus couchianus (Monterrey platyfish)
KEGG pathway xco00563
Organism: Xiphophorus couchianus (Monterrey platyfish) (Eukaryotes > Animals > Fishes > other Teleostei)
The steps and any description are KEGG's general ones. This genome's genes are matched to them by orthology.
Class: Metabolism > Glycan biosynthesis and metabolism

[Reactions]
1-Phosphatidyl-D-myo-inositol => (GlcNAc)1 (Ino-P)1. UDP-N-acetyl-D-glucosamine + 1-Phosphatidyl-D-myo-inositol <=> UDP + G00143 (R05916, EC 2.4.1.198). Catalysed by phosphatidylinositol N-acetylglucosaminyltransferase subunit A: piga (114147979); phosphatidylinositol N-acetylglucosaminyltransferase subunit C: pigc (114151068).

[Modules complete in this genome]
GPI-anchor biosynthesis, core oligosaccharide (M00065)
GPI-anchor remodeling (M00983)
